A KEGG organism pathway
Organism: Pseudoleptotrichia goodfellowii (Prokaryotes > Bacteria > Fusobacteriota > Pseudoleptotrichia)
Genes are placed on KEGG's reference pathway by orthology. The organism may not use every step.

Reactions:
  L-Alanine <=> D-Alanine (R00401, EC 5.1.1.1). Catalysed by alanine racemase: JCM16774_0769, alr (JCM16774_1408).
  D-Alanine => D-Alanyl-D-alanine. ATP + 2 D-Alanine <=> ADP + Orthophosphate + D-Alanyl-D-alanine (R01150, EC 6.3.2.4). Catalysed by D-alanine-D-alanine ligase: ddl (JCM16774_0122).
  D-Glutamate => UDP-N-acetylmuramoyl-L-alanyl-D-glutamate. ATP + UDP-N-acetylmuramoyl-L-alanine + D-Glutamate <=> ADP + Orthophosphate + UDP-N-acetylmuramoyl-L-alanyl-D-glutamate (R02783, EC 6.3.2.9). Catalysed by UDP-N-acetylmuramoylalanine--D-glutamate ligase: JCM16774_2219.
  L-Glutamate <=> D-Glutamate (R00260, EC 5.1.1.3). Catalysed by glutamate racemase: JCM16774_0226.
  LL-2,6-Diaminoheptanedioate <=> meso-2,6-Diaminoheptanedioate (R02735, EC 5.1.1.7). Catalysed by diaminopimelate epimerase: JCM16774_1054.
  meso-2,6-Diaminoheptanedioate => L-Lysine. meso-2,6-Diaminoheptanedioate <=> L-Lysine + CO2 (R00451, EC 4.1.1.20). Catalysed by diaminopimelate decarboxylase: JCM16774_1052.

The pathway described above: D-Amino acid metabolism - Pseudoleptotrichia goodfellowii
KEGG pathway lgo00470
Class: Metabolism > Metabolism of other amino acids
